Mycolic acid biosynthesis - Mycobacterium shottsii
KEGG pathway msho00074
Organism: Mycobacterium shottsii (Prokaryotes > Bacteria > Actinomycetota > Mycobacterium)
Genes are placed on KEGG's reference pathway by orthology. The organism may not use every step.
Class: Metabolism > Lipid metabolism

[Meromycolic acid biosynthesis, initiation and elongation FAS II (KasA and KasB) (module M00886, complete in this genome)]
1) Acetyl-CoA => Malonyl-CoA. ATP + Acetyl-CoA + HCO3- <=> ADP + Orthophosphate + Malonyl-CoA (R00742, EC 6.4.1.2). Catalysed by acetyl-CoA/propionyl-CoA/long-chain acyl-CoA carboxylase, biotin carboxylase, biotin carboxyl carrier protein: accA3 (MSHO_60610); acetyl-CoA/propionyl-CoA carboxylase carboxyl transferase subunit: accD6 (MSHO_47520).
2) Malonyl-CoA + Acyl-carrier protein => Malonyl-[acyl-carrier protein]. Malonyl-CoA + Acyl-carrier protein <=> CoA + Malonyl-[acyl-carrier protein] (R01626, EC 2.3.1.39, 2.3.1.-). Catalysed by [acyl-carrier-protein] S-malonyltransferase: MSHO_00010, fabD2 (MSHO_27660), MSHO_31310, fabD (MSHO_47480); fatty acid synthase, bacteria type: fas (MSHO_61550).
3) Long-chain acyl-CoA + Malonyl-[acyl-carrier protein] => Long-chain 3-oxoacyl-[acyl-carrier protein]. Long-chain acyl-CoA + Malonyl-[acyl-carrier protein] <=> Long-chain 3-oxoacyl-[acyl-carrier protein] + CoA + CO2 (R13257, EC 2.3.1.301). Catalysed by mycobacterial beta-ketoacyl-[acyl-carrier protein] synthase III: fabH (MSHO_26380).
4) From the product of step 2: Long-chain acyl-[acyl-carrier protein] + Malonyl-[acyl-carrier protein] => Long-chain 3-oxoacyl-[acyl-carrier protein]. Long-chain acyl-[acyl-carrier protein] + Malonyl-[acyl-carrier protein] <=> Long-chain 3-oxoacyl-[acyl-carrier protein] + CO2 + Acyl-carrier protein (R13258, EC 2.3.1.293). Catalysed by meromycolic acid 3-oxoacyl-[acyl-carrier protein] synthase I: kasA (MSHO_47500).
5) Long-chain 3-oxoacyl-[acyl-carrier protein] => Long-chain (3R)-3-hydroxyacyl-[acyl-carrier protein]. Long-chain (3R)-3-hydroxyacyl-[acyl-carrier protein] + NADP+ <=> Long-chain 3-oxoacyl-[acyl-carrier protein] + NADPH + H+ (R13259, EC 1.1.1.-). Catalysed by meromycolic acid 3-oxoacyl-[acyl-carrier protein] reductase: fabG1 (MSHO_35330).
6) Long-chain (3R)-3-hydroxyacyl-[acyl-carrier protein] => Long-chain trans-2-enoyl-[acyl-carrier protein]. Long-chain (3R)-3-hydroxyacyl-[acyl-carrier protein] <=> Long-chain trans-2-enoyl-[acyl-carrier protein] + H2O (R13260, EC 4.2.1.-). Catalysed by meromycolic acid (3R)-3-hydroxyacyl-[acyl-carrier protein] dehydratase HadA: MSHO_27470; meromycolic acid (3R)-3-hydroxyacyl-[acyl-carrier protein] dehydratase HadB: hadB (MSHO_27480); meromycolic acid (3R)-3-hydroxyacyl-[acyl-carrier protein] dehydratase HadAB: MSHO_11720.
7) Long-chain trans-2-enoyl-[acyl-carrier protein] => Long-chain acyl-[acyl-carrier protein]. Long-chain acyl-[acyl-carrier protein] + NAD+ <=> Long-chain trans-2-enoyl-[acyl-carrier protein] + NADH + H+ (R13261, EC 1.3.1.118). Catalysed by meromycolic acid enoyl-[acyl-carrier protein] reductase: inhA (MSHO_35340).
8) From the product of step 2: Very-long-chain acyl-[acyl-carrier protein] + Malonyl-[acyl-carrier protein] => Very-long-chain 3-oxoacyl-[acyl-carrier protein]. Very-long-chain acyl-[acyl-carrier protein] + Malonyl-[acyl-carrier protein] <=> Very-long-chain 3-oxoacyl-[acyl-carrier protein] + CO2 + Acyl-carrier protein (R13262, EC 2.3.1.293). Catalysed by meromycolic acid 3-oxoacyl-[acyl-carrier protein] synthase I: kasA.
9) Very-long-chain 3-oxoacyl-[acyl-carrier protein] => Very-long-chain (3R)-3-hydroxyacyl-[acyl-carrier protein]. Very-long-chain (3R)-3-hydroxyacyl-[acyl-carrier protein] + NADP+ <=> Very-long-chain 3-oxoacyl-[acyl-carrier protein] + NADPH + H+ (R13263, EC 1.1.1.-). Catalysed by meromycolic acid 3-oxoacyl-[acyl-carrier protein] reductase: fabG1.
10) Very-long-chain (3R)-3-hydroxyacyl-[acyl-carrier protein] => Very-long-chain trans-2-enoyl-[acyl-carrier protein]. Very-long-chain (3R)-3-hydroxyacyl-[acyl-carrier protein] <=> Very-long-chain trans-2-enoyl-[acyl-carrier protein] + H2O (R13264, EC 4.2.1.-). Catalysed by meromycolic acid (3R)-3-hydroxyacyl-[acyl-carrier protein] dehydratase HadA: MSHO_27470; meromycolic acid (3R)-3-hydroxyacyl-[acyl-carrier protein] dehydratase HadB: hadB; meromycolic acid (3R)-3-hydroxyacyl-[acyl-carrier protein] dehydratase HadAB: MSHO_11720.
11) Very-long-chain trans-2-enoyl-[acyl-carrier protein] => Very-long-chain acyl-[acyl-carrier protein]. Very-long-chain acyl-[acyl-carrier protein] + NAD+ <=> Very-long-chain trans-2-enoyl-[acyl-carrier protein] + NADH + H+ (R13265, EC 1.3.1.118). Catalysed by meromycolic acid enoyl-[acyl-carrier protein] reductase: inhA.
12) From the product of step 2: Ultra-long-chain mono-unsaturated acyl-[acyl-carrier protein] + Malonyl-[acyl-carrier protein] => Ultra-long-chain mono-unsaturated 3-oxo-fatty acyl-[acyl-carrier protein]. Ultra-long-chain mono-unsaturated acyl-[acyl-carrier protein] + Malonyl-[acyl-carrier protein] <=> Ultra-long-chain mono-unsaturated 3-oxo-fatty acyl-[acyl-carrier protein] + CO2 + Acyl-carrier protein (R13266, EC 2.3.1.293). Catalysed by meromycolic acid 3-oxoacyl-[acyl-carrier protein] synthase I: kasA.
13) Ultra-long-chain mono-unsaturated 3-oxo-fatty acyl-[acyl-carrier protein] => Ultra-long-chain mono-unsaturated (3R)-3-hydroxyacyl-[acyl-carrier protein]. Ultra-long-chain mono-unsaturated (3R)-3-hydroxyacyl-[acyl-carrier protein] + NADP+ <=> Ultra-long-chain mono-unsaturated 3-oxo-fatty acyl-[acyl-carrier protein] + NADPH + H+ (R13267, EC 1.1.1.-). Catalysed by meromycolic acid 3-oxoacyl-[acyl-carrier protein] reductase: fabG1.
14) Ultra-long-chain mono-unsaturated (3R)-3-hydroxyacyl-[acyl-carrier protein] => Ultra-long-chain mono-unsaturated trans-2-enoyl-[acyl-carrier protein]. Ultra-long-chain mono-unsaturated (3R)-3-hydroxyacyl-[acyl-carrier protein] <=> Ultra-long-chain mono-unsaturated trans-2-enoyl-[acyl-carrier protein] + H2O (R13268, EC 4.2.1.-). Catalysed by meromycolic acid (3R)-3-hydroxyacyl-[acyl-carrier protein] dehydratase HadA: MSHO_27470; meromycolic acid (3R)-3-hydroxyacyl-[acyl-carrier protein] dehydratase HadB: hadB; meromycolic acid (3R)-3-hydroxyacyl-[acyl-carrier protein] dehydratase HadAB: MSHO_11720.
15) Ultra-long-chain mono-unsaturated trans-2-enoyl-[acyl-carrier protein] => Ultra-long-chain mono-unsaturated acyl-[acyl-carrier protein]. Ultra-long-chain mono-unsaturated acyl-[acyl-carrier protein] + NAD+ <=> Ultra-long-chain mono-unsaturated trans-2-enoyl-[acyl-carrier protein] + NADH + H+ (R13269, EC 1.3.1.118). Catalysed by meromycolic acid enoyl-[acyl-carrier protein] reductase: inhA.
16) From the product of step 2: Ultra-long-chain di-unsaturated acyl-[acyl-carrier protein] + Malonyl-[acyl-carrier protein] => Ultra-long-chain di-unsaturated 3-oxo-fatty acyl-[acyl-carrier protein]. Ultra-long-chain di-unsaturated acyl-[acyl-carrier protein] + Malonyl-[acyl-carrier protein] <=> Ultra-long-chain di-unsaturated 3-oxo-fatty acyl-[acyl-carrier protein] + CO2 + Acyl-carrier protein (R13270, EC 2.3.1.294). Catalysed by meromycolic acid 3-oxoacyl-[acyl-carrier protein] synthase II: kasB (MSHO_47510).
17) Ultra-long-chain di-unsaturated 3-oxo-fatty acyl-[acyl-carrier protein] => Ultra-long-chain di-unsaturated (3R)-3-hydroxyacyl-[acyl-carrier protein]. Ultra-long-chain di-unsaturated (3R)-3-hydroxyacyl-[acyl-carrier protein] + NADP+ <=> Ultra-long-chain di-unsaturated 3-oxo-fatty acyl-[acyl-carrier protein] + NADPH + H+ (R13271, EC 1.1.1.-). Catalysed by meromycolic acid 3-oxoacyl-[acyl-carrier protein] reductase: fabG1.
18) Ultra-long-chain di-unsaturated (3R)-3-hydroxyacyl-[acyl-carrier protein] => Ultra-long-chain di-unsaturated trans-2-enoyl-[acyl-carrier protein]. Ultra-long-chain di-unsaturated (3R)-3-hydroxyacyl-[acyl-carrier protein] <=> Ultra-long-chain di-unsaturated trans-2-enoyl-[acyl-carrier protein] + H2O (R13272, EC 4.2.1.-). Catalysed by meromycolic acid (3R)-3-hydroxyacyl-[acyl-carrier protein] dehydratase HadB: hadB; meromycolic acid (3R)-3-hydroxyacyl-[acyl-carrier protein] dehydratase HadC: MSHO_27490; meromycolic acid (3R)-3-hydroxyacyl-[acyl-carrier protein] dehydratase HadD: MSHO_25810.
19) Ultra-long-chain di-unsaturated trans-2-enoyl-[acyl-carrier protein] => Ultra-long-chain di-unsaturated acyl-[acyl-carrier protein]. Ultra-long-chain di-unsaturated acyl-[acyl-carrier protein] + NAD+ <=> Ultra-long-chain di-unsaturated trans-2-enoyl-[acyl-carrier protein] + NADH + H+ (R13273, EC 1.3.1.118). Catalysed by meromycolic acid enoyl-[acyl-carrier protein] reductase: inhA.

[Mycolic acid biosynthesis, meromycolic acid + alpha-carboxyacyl-CoA + trehalose => TMM => TDM/mAGP/GMM (module M00887, complete in this genome)]
1) Very-long-chain acyl-CoA => Very-long-chain alpha-carboxyacyl-CoA. ATP + Very-long-chain acyl-CoA + HCO3- <=> ADP + Orthophosphate + Very-long-chain alpha-carboxyacyl-CoA (R13256, EC 6.4.1.-). Catalysed by acetyl-CoA/propionyl-CoA/long-chain acyl-CoA carboxylase, biotin carboxylase, biotin carboxyl carrier protein: accA3; long-chain acyl-CoA carboxylase carboxyl transferase subunit: accD4 (MSHO_08490); propionyl-CoA/long-chain acyl-CoA carboxylase carboxyl transferase subunit: accD5 (MSHO_60560); acyl-CoA carboxylase epsilon subunit: MSHO_60570.
2) New starting compound: Meromycolic acid => Meromycoloyl-[acp Pks13]. ATP + Meromycolic acid + Acyl-carrier protein <=> AMP + Diphosphate + Meromycoloyl-[acp Pks13] (R13274, EC 6.2.1.-). Catalysed by fatty acyl-AMP ligase FadD32: fadD32 (MSHO_08470).
3) Meromycoloyl-[acp Pks13] + Very-long-chain alpha-carboxyacyl-CoA + alpha,alpha-Trehalose => Trehalose mycolic-beta-ketoester. Meromycoloyl-[acp] + Very-long-chain alpha-carboxyacyl-CoA + alpha,alpha-Trehalose <=> Trehalose mycolic-beta-ketoester + CoA + CO2 + Acyl-carrier protein (R13275). Catalysed by polyketide synthase 13: MSHO_08480.
4) Trehalose mycolic-beta-ketoester => Trehalose monomycolate. Trehalose monomycolate + NADP+ <=> Trehalose mycolic-beta-ketoester + NADPH + H+ (R13276). Catalysed by mycolic acid reductase: MSHO_30620.
5) Trehalose monomycolate => Trehalose dimycolate. 2 Trehalose monomycolate <=> alpha,alpha-Trehalose + Trehalose dimycolate (R13277, EC 2.3.1.122). Catalysed by diacylglycerol O-acyltransferase / trehalose O-mycolyltransferase / mycolyltransferase Ag85: fbpA (MSHO_08430), fbpC (MSHO_13770), MSHO_20440, MSHO_41700.
6) From the product of step 4: Trehalose monomycolate => mAGP. Trehalose monomycolate + AGP <=> alpha,alpha-Trehalose + mAGP (R13278, EC 2.3.1.-). Catalysed by diacylglycerol O-acyltransferase / trehalose O-mycolyltransferase / mycolyltransferase Ag85: fbpA, fbpC, MSHO_20440, MSHO_41700.
7) From the product of step 4: Trehalose monomycolate + D-Glucose => Glucose monomycolate. Trehalose monomycolate + D-Glucose <=> alpha,alpha-Trehalose + Glucose monomycolate (R13280, EC 2.3.1.-). Catalysed by diacylglycerol O-acyltransferase / trehalose O-mycolyltransferase / mycolyltransferase Ag85: fbpA, fbpC, MSHO_20440, MSHO_41700.

[Further reactions]
- Trehalose dimycolate => Mycolic acid. Trehalose dimycolate + H2O <=> Mycolic acid + Trehalose monomycolate (R13279). Catalysed by trehalose dimycolate hydrolase: cut3 (MSHO_29020).
- Apo-[acyl-carrier protein] => Acyl-carrier protein. CoA + Apo-[acyl-carrier protein] <=> Adenosine 3',5'-bisphosphate + Acyl-carrier protein (R01625, EC 2.7.8.7). Catalysed by holo-[acyl-carrier protein] synthase: acpS (MSHO_61540); enterobactin synthetase component D / holo-[acyl-carrier protein] synthase: MSHO_52790.

[Other genes on the map]
- /: holo-[acyl-carrier protein] synthase [EC:6.3.2.14 2.7.8.7]
- MSHO_04300: hypothetical protein [K02078]
- acpM (MSHO_47490): meromycolate extension acyl carrier protein [K02078]
- desA1 (MSHO_21160): putative acyl-[acyl-carrier-protein] desaturase DesA1 [K03921; EC 1.14.19.2, 1.14.19.11, 1.14.19.26]
- MSHO_32390: acyl-ACP desaturase [K03921; EC 1.14.19.2, 1.14.19.11, 1.14.19.26]
- desA2 (MSHO_01470): putative acyl-[acyl-carrier-protein] desaturase DesA2 [K03922; EC 1.14.19.2, 1.14.19.-]
- umaA1 (MSHO_25390): SAM-dependent methyltransferase [K26590; EC 2.1.1.-]
- pcaA (MSHO_25400): cyclopropane mycolic acid synthase 3 [K26591]
- mmaA4 (MSHO_27570): hydroxymycolate synthase MmaA4 [K26592]
- cmaB (MSHO_27580): methoxy mycolic acid synthase MmaA3 [K26593]
- mmaA2_1 (MSHO_27590): cyclopropane mycolic acid synthase MmaA2 [K26595]
- mmaA2_2 (MSHO_30770): cyclopropane mycolic acid synthase MmaA2 [K26595]
- cmaD (MSHO_27600): mycolic acid methyltransferase MmaA1 [K26594; EC 2.1.1.-]
- cmaA2 (MSHO_25800): cyclopropane mycolic acid synthase 2 [K26596]

[Modules complete in this genome]
- Mycolic acid biosynthesis, meromycolic acid + alpha-carboxyacyl-CoA + trehalose => TMM => TDM/mAGP/GMM (M00887)
- Meromycolic acid biosynthesis, initiation and elongation FAS II (KasA) (M00885)
- Meromycolic acid biosynthesis, initiation and elongation FAS II (KasA and KasB) (M00886)
